Acetyl-CoA biosynthesis in Streptomyces griseoflavus Tu4000

Class: Metabolic intermediate biosynthesis. Proteins placed by automatic annotation (unreviewed entries).

Sub-pathway: acetyl-CoA from acetate
Step 1 of 2: acetate kinase (EC 2.7.2.1). Genes: ackA (SSRG_01830, D9Y180)
  acetate + ATP = acetyl phosphate + ADP [RHEA:11352]
Step 2 of 2: phosphate acetyltransferase (EC 2.3.1.8). Genes: SSRG_01829 (D9Y179)
  acetyl-CoA + phosphate = acetyl phosphate + CoA [RHEA:19521]
